Fatty acid beta-oxidation in Luteimonas chenhongjianii

Class: Lipid metabolism. Proteins placed by automatic annotation (unreviewed entries).

Member: long-chain-acyl-CoA dehydrogenase (EC 1.3.8.8); medium-chain acyl-CoA dehydrogenase (EC 1.3.8.7). Genes: fadE (CNR27_13675, A0A290XIL7)
  a long-chain 2,3-saturated fatty acyl-CoA + oxidized [electron-transfer flavoprotein] + H(+) = a long-chain (2E)-enoyl-CoA + reduced [electron-transfer flavoprotein] [RHEA:17721]
  a medium-chain 2,3-saturated fatty acyl-CoA + oxidized [electron-transfer flavoprotein] + H(+) = a medium-chain (2E)-enoyl-CoA + reduced [electron-transfer flavoprotein] [RHEA:14477]
Member: 3-hydroxyacyl-CoA dehydrogenase (EC 1.1.1.35). Genes: CNR27_09435 (A0A290XF28), CNR27_10845 (A0A290XFM2)
  a (3S)-3-hydroxyacyl-CoA + NAD(+) = a 3-oxoacyl-CoA + NADH + H(+) [RHEA:22432]
